Monobactam biosynthesis - Candidatus Electrothrix laxa
KEGG pathway elax00261
Organism: Candidatus Electrothrix laxa (Prokaryotes > Bacteria > Thermodesulfobacteriota > Electrothrix)
Derived from the reference map by orthology, which does not show that the pathway is active here.
Only part of this genome's gene assignments is listed here.
Class: Metabolism > Biosynthesis of other secondary metabolites

[Reactions]
L-Aspartate => 4-Phospho-L-aspartate. ATP + L-Aspartate <=> ADP + 4-Phospho-L-aspartate (R00480, EC 2.7.2.4). Catalysed by aspartate kinase: KKHLCK_04520.
Sulfate => Adenylyl sulfate. ATP + Sulfate <=> Diphosphate + Adenylyl sulfate (R00529, EC 2.7.7.4). Catalysed by sulfate adenylyltransferase: KKHLCK_01475.
Pyruvate + L-Aspartate 4-semialdehyde => (2S,4S)-4-Hydroxy-2,3,4,5-tetrahydrodipicolinate. L-Aspartate 4-semialdehyde + Pyruvate <=> (2S,4S)-4-Hydroxy-2,3,4,5-tetrahydrodipicolinate + H2O (R10147, EC 4.3.3.7). Catalysed by 4-hydroxy-tetrahydrodipicolinate synthase: dapA (KKHLCK_13575).
(2S,4S)-4-Hydroxy-2,3,4,5-tetrahydrodipicolinate => 2,3,4,5-Tetrahydrodipicolinate. 2,3,4,5-Tetrahydrodipicolinate + NAD+ + H2O <=> (2S,4S)-4-Hydroxy-2,3,4,5-tetrahydrodipicolinate + NADH + H+ (R04198, EC 1.17.1.8). Catalysed by 4-hydroxy-tetrahydrodipicolinate reductase: dapB (KKHLCK_13590).
(2S,4S)-4-Hydroxy-2,3,4,5-tetrahydrodipicolinate => 2,3,4,5-Tetrahydrodipicolinate. 2,3,4,5-Tetrahydrodipicolinate + NADP+ + H2O <=> (2S,4S)-4-Hydroxy-2,3,4,5-tetrahydrodipicolinate + NADPH + H+ (R04199, EC 1.17.1.8). Catalysed by 4-hydroxy-tetrahydrodipicolinate reductase: dapB.

[Other genes on the map]
asd (KKHLCK_04095): aspartate-semialdehyde dehydrogenase [K00133; EC 1.2.1.11]
